Pathway: Selenocompound metabolism - Bordetella holmesii ATCC 51541
KEGG pathway bho00450
Organism: Bordetella holmesii ATCC 51541 (Prokaryotes > Bacteria > Betaproteobacteria > Bordetella)
Projected from a reference pathway through KEGG orthologs, so not all of it need apply to this organism.
Class: Metabolism > Metabolism of other amino acids

[Reactions]
- Hydrogen selenide => Selenophosphoric acid. ATP + Hydrogen selenide + H2O <=> AMP + Selenophosphoric acid + Orthophosphate (R03595, EC 2.7.9.3). Catalysed by selenide, water dikinase: selD (D560_1720).
- L-Seryl-tRNA(Sec) + Selenophosphoric acid => L-Selenocysteinyl-tRNA(Sec). L-Seryl-tRNA(Sec) + Selenophosphoric acid <=> L-Selenocysteinyl-tRNA(Sec) + Orthophosphate (R08219, EC 2.9.1.1). Catalysed by L-seryl-tRNA(Ser) seleniumtransferase: selA (D560_1717).
- Selenate => Adenylyl selenate. ATP + Selenate <=> Diphosphate + Adenylyl selenate (R04929, EC 2.7.7.4). Catalysed by sulfate adenylyltransferase subunit 1: cysN (D560_2509); sulfate adenylyltransferase subunit 2: cysD (D560_2508).
- L-Selenocystathionine => Selenohomocysteine. L-Selenocystathionine + H2O <=> Selenohomocysteine + Ammonia + Pyruvate (R04941, EC 4.4.1.13). Catalysed by cysteine-S-conjugate beta-lyase: metC (D560_1506).
- Selenohomocysteine => L-Selenomethionine. Selenohomocysteine + 5-Methyltetrahydropteroyltri-L-glutamate <=> L-Selenomethionine + Tetrahydropteroyltri-L-glutamate (R09365, EC 2.1.1.13, 2.1.1.14). Catalysed by 5-methyltetrahydrofolate--homocysteine methyltransferase: metH (D560_1896); 5-methyltetrahydropteroyltriglutamate--homocysteine methyltransferase: metE (D560_3176).
- L-Selenomethionine => Selenomethionyl-tRNA(Met). ATP + L-Selenomethionine + tRNA(Met) <=> AMP + Diphosphate + Selenomethionyl-tRNA(Met) (R04773, EC 6.1.1.10). Catalysed by methionyl-tRNA synthetase: metG (D560_0522).
- Selenite => Hydrogen selenide. Hydrogen selenide + 3 NADP+ + 3 H2O <=> Selenite + 3 NADPH + 5 H+ (R03596, EC 1.8.1.9). Catalysed by thioredoxin reductase (NADPH): trxB (D560_0202).
- Methylselenic acid => Methaneselenol. 2 NADPH + 2 H+ + Methylselenic acid <=> 2 NADP+ + 2 H2O + Methaneselenol (R09372, EC 1.8.1.9). Catalysed by thioredoxin reductase (NADPH): trxB.
